D-ribose degradation in Prauserella muralis

Class: Carbohydrate metabolism. Proteins placed by automatic annotation (unreviewed entries).

Sub-pathway: D-ribose 5-phosphate from beta-D-ribopyranose
Step 2 of 2: ribokinase (EC 2.7.1.15). Genes: rbsK (BAY60_16305, A0A2V4B450), rbsK (BAY60_04580, A0A2V4BC27)
  D-ribose + ATP = D-ribose 5-phosphate + ADP + H(+) [RHEA:13697]
